One subsystem of Hypericibacter-adhaerens (paromita98/RECONSTRUCTION-OF-GENOME-SCALE-METABOLIC-MODEL), a genome-scale metabolic model of Hypericibacter adhaerens: 3 reactions and 3 genes.

- Glucose-1-phosphate + TTP <=> PPi + dTDPglucose in the cytosol. dTTP:alpha-D-glucose-1-phosphate thymidylyltransferase (EC 2.7.7.24), encoded by NZ_CP042582_1_1712853_1712005.
- dTDPglucose => H2O + dTDP-4-oxo-6-deoxy-D-glucose in the cytosol. dTDPglucose 4,6-hydro-lyase (EC 4.2.1.46), encoded by NZ_CP042582_1_1714896_1713847.
- L-Glutamate + dTDP-3-oxo-6-deoxy-D-glucose <=> 2-Oxoglutarate + dTDP-3-amino-3,6-dideoxy-D-glucose in the cytosol. dTDP-3-amino-3,6-dideoxy-alpha-D-glucopyranose:2-oxoglutarate aminotransferase (EC 2.6.1.89), encoded by NZ_CP042582_1_2297087_2298133.

Genes: NZ_CP042582_1_1712853_1712005, NZ_CP042582_1_1714896_1713847, NZ_CP042582_1_2297087_2298133

Subsystem: dTDP-3-acetamido-3,6-dideoxy-alpha-D-glucose biosynthesis